Organism: Nothoprocta pentlandii. Proteins placed by automatic annotation (unreviewed entries).

Sub-pathway: xanthine from guanine
Step 1 of 1: guanine deaminase (EC 3.5.4.3). Genes: Gda (NOTPEN_R12179, A0A7K6ZXF5)
  guanine + H2O + H(+) = xanthine + NH4(+) [RHEA:14665]

Pathway: guanine degradation (purine metabolism) in Nothoprocta pentlandii.
